Aminoacyl-tRNA biosynthesis in Clostridia bacterium UC5.1-1D10 / [Clostridium] sp. CAG:505 / Firmicutes bacterium CAG:466 (metagenomic species pangenome msp_0204)
Subsystem of Gut microbiome atlas model msp_0204, a genome-scale metabolic model of Clostridia bacterium UC5.1-1D10 / [Clostridium] sp. CAG:505 / Firmicutes bacterium CAG:466 (metagenomic species pangenome msp_0204). It holds 18 reactions.
The model file names no subsystems; reactions are grouped by the subsystem or pathway that their identifiers have in BiGG, VMH, KEGG or MetaCyc, so a group may be only a fragment of its pathway.

1. L-Tyrosine:tRNA(Tyr) ligase (AMP-forming), EC 6.1.1.1
   ATP + H+ + L-Tyrosine + tRNA(Tyr) → PPi + AMP + L-Tyrosyl-tRNA(Tyr)  (cytosol)

2. L-Alanine:tRNA(Ala) ligase (AMP-forming), EC 6.1.1.7
   ATP + L-Alanine + H+ + tRNA(Ala) → PPi + AMP + L-Alanyl-tRNA  (cytosol)

3. L-Arginine:tRNA(Arg) ligase (AMP-forming), EC 6.1.1.19
   ATP + L-Arginine + H+ + tRNA(Arg) → PPi + AMP + L-Arginyl-tRNA  (cytosol)

4. L-Asparagine:tRNA(Asn) ligase (AMP-forming), EC 6.1.1.22
   ATP + H+ + L-Asparagine + tRNA(Asn) → PPi + AMP + Asn-tRNA(Asn)  (cytosol)

5. L-Cysteine:tRNA(Cys) ligase (AMP-forming), EC 6.1.1.16
   ATP + H+ + L-Cysteine + tRNA(Cys) → PPi + AMP + L-Cysteinyl-tRNA(Cys)  (cytosol)

6. L-Glutamine:tRNA(Gln) ligase (AMP-forming), EC 6.1.1.18
   ATP + L-Glutamine + H+ + tRNA(Gln) → PPi + AMP + Gln-tRNA(Gln)  (cytosol)

7. Glycine:tRNA(Gly) ligase (AMP-forming), EC 6.1.1.14
   ATP + Glycine + H+ + tRNA(Gly) → PPi + AMP + Glycyl-tRNA(Gly)  (cytosol)

8. L-Histidine:tRNA(His) ligase (AMP-forming), EC 6.1.1.21
   ATP + H+ + L-Histidine + tRNA(His) → PPi + AMP + L-Histidyl-tRNA(His)  (cytosol)

9. L-Isoleucine:tRNA(Ile) ligase (AMP-forming), EC 6.1.1.5
   ATP + H+ + L-Isoleucine + tRNA(Ile) → PPi + AMP + L-Isoleucyl-tRNA(Ile)  (cytosol)

10. L-Leucine:tRNA(Leu) ligase (AMP-forming), EC 6.1.1.4
   ATP + H+ + L-Leucine + tRNA(Leu) → PPi + AMP + L-Leucyl-tRNA  (cytosol)

11. L-Methionine:tRNAMet ligase (AMP-forming), EC 6.1.1.10
   ATP + L-Methionine + H+ + tRNA(Met) → PPi + AMP + L-Methionyl-tRNA  (cytosol)

12. L-Phenylalanine:tRNA(Ala) ligase (AMP-forming), EC 6.1.1.20
   ATP + L-Phenylalanine + H+ + tRNA(Phe) → PPi + AMP + L-Phenylalanyl-tRNA(Phe)  (cytosol)

13. L-Proline:tRNA(Pro) ligase (AMP-forming), EC 6.1.1.15
   ATP + H+ + L-Proline + tRNA(Pro) → PPi + AMP + L-Prolyl-tRNA(Pro)  (cytosol)

14. L-Serine:tRNA(Ser) ligase (AMP-forming), EC 6.1.1.11
   ATP + L-Serine + tRNA(Ser) → PPi + AMP + L-Seryl-tRNA(Ser)  (cytosol)

15. L-Threonine:tRNA(Thr) ligase (AMP-forming), EC 6.1.1.3
   ATP + L-Threonine + tRNA(Thr) → PPi + AMP + L-Threonyl-tRNA(Thr)  (cytosol)

16. L-Tryptophan -tRNA(Trp) ligase (AMP-forming), EC 6.1.1.2
   ATP + L-Tryptophan + H+ + tRNA(Trp) → PPi + AMP + L-Tryptophanyl-tRNA(Trp)  (cytosol)

17. L-Valine:tRNAVal ligase (AMP-forming), EC 6.1.1.9
   ATP + H+ + L-Valine + tRNA(Val) → PPi + AMP + L-Valyl-tRNA(Val)  (cytosol)

18. L-Aspartate:tRNA(Asp) ligase (AMP-forming), EC 6.1.1.12, 6.1.1.23
   ATP + L-Aspartate + H+ + tRNA(Asp) → PPi + AMP + L-Aspartyl-tRNA(Asp)  (cytosol)